A KEGG organism pathway
Organism: Neisseria dumasiana (Prokaryotes > Bacteria > Betaproteobacteria > Neisseria)
The steps and any description are KEGG's general ones. This genome's genes are matched to them by orthology.

[Reaction sequence 1 (genes listed for only part of it)]
1. GTP => Formamidopyrimidine nucleoside triphosphate. GTP + H2O <=> Formamidopyrimidine nucleoside triphosphate (R00428, EC 3.5.4.16). Catalysed by GTP cyclohydrolase IB: folE2 (LVJ88_07845).
2. Formamidopyrimidine nucleoside triphosphate => 2,5-Diaminopyrimidine nucleoside triphosphate. Formamidopyrimidine nucleoside triphosphate + H2O <=> 2,5-Diaminopyrimidine nucleoside triphosphate + Formate (R05046, EC 3.5.4.16). Catalysed by GTP cyclohydrolase IB: folE2.
3. 2,5-Diaminopyrimidine nucleoside triphosphate <=> 2,5-Diamino-6-(5'-triphosphoryl-3',4'-trihydroxy-2'-oxopentyl)-amino-4-oxopyrimidine (R05048, EC 3.5.4.16). Catalysed by GTP cyclohydrolase IB: folE2.
4. 2,5-Diamino-6-(5'-triphosphoryl-3',4'-trihydroxy-2'-oxopentyl)-amino-4-oxopyrimidine => 7,8-Dihydroneopterin 3'-triphosphate. 7,8-Dihydroneopterin 3'-triphosphate + H2O <=> 2,5-Diamino-6-(5'-triphosphoryl-3',4'-trihydroxy-2'-oxopentyl)-amino-4-oxopyrimidine (R04639, EC 3.5.4.16). Catalysed by GTP cyclohydrolase IB: folE2.
5. 7,8-Dihydroneopterin 3'-triphosphate => Dihydroneopterin phosphate. 7,8-Dihydroneopterin 3'-triphosphate + H2O <=> Dihydroneopterin phosphate + Diphosphate (R04638, EC 3.6.1.67). Catalysed by dihydroneopterin triphosphate diphosphatase: nudB (LVJ88_05895).
6. Dihydroneopterin phosphate => 7,8-Dihydroneopterin. Reaction R04621. No gene is listed for this step.
7. 7,8-Dihydroneopterin => 6-(Hydroxymethyl)-7,8-dihydropterin. 7,8-Dihydroneopterin <=> Glycolaldehyde + 6-(Hydroxymethyl)-7,8-dihydropterin (R03504, EC 4.1.2.25). Catalysed by 7,8-dihydroneopterin aldolase/epimerase/oxygenase: folB (LVJ88_08940).
8. 6-(Hydroxymethyl)-7,8-dihydropterin => 6-Hydroxymethyl-7,8-dihydropterin diphosphate. ATP + 6-(Hydroxymethyl)-7,8-dihydropterin <=> AMP + 6-Hydroxymethyl-7,8-dihydropterin diphosphate (R03503, EC 2.7.6.3). Catalysed by 2-amino-4-hydroxy-6-hydroxymethyldihydropteridine diphosphokinase: folK (LVJ88_04270).
9. From the product of step 7: 6-(Hydroxymethyl)-7,8-dihydropterin => Dihydropteroate. 6-(Hydroxymethyl)-7,8-dihydropterin + 4-Aminobenzoate <=> Dihydropteroate + H2O (R03066, EC 2.5.1.15). Catalysed by dihydropteroate synthase: folP (LVJ88_04065).
10. From the product of step 8: 6-Hydroxymethyl-7,8-dihydropterin diphosphate => Dihydropteroate. 6-Hydroxymethyl-7,8-dihydropterin diphosphate + 4-Aminobenzoate <=> Diphosphate + Dihydropteroate (R03067, EC 2.5.1.15). Catalysed by dihydropteroate synthase: folP.
11. Dihydropteroate => Dihydrofolate. ATP + Dihydropteroate + L-Glutamate <=> ADP + Orthophosphate + Dihydrofolate (R02237, EC 6.3.2.12, 6.3.2.17). Catalysed by dihydrofolate synthase / folylpolyglutamate synthase: folC (LVJ88_05020).
12. Dihydrofolate <=> Tetrahydrofolate. Tetrahydrofolate + NAD+ <=> Dihydrofolate + NADH + H+ (R00936, EC 1.5.1.3). Catalysed by dihydrofolate reductase: LVJ88_12460. Alternatively: Tetrahydrofolate + NADP+ <=> Dihydrofolate + NADPH + H+ (R00939, EC 1.5.1.3). Catalysed by dihydrofolate reductase: LVJ88_12460.

[Reaction sequence 2]
1. GTP => Formamidopyrimidine nucleoside triphosphate. Reaction R00428 (folE2), as in step 1 of reaction sequence 1.
2. Formamidopyrimidine nucleoside triphosphate => 2,5-Diaminopyrimidine nucleoside triphosphate. Reaction R05046 (folE2), as in step 2 of reaction sequence 1.
3. 2,5-Diaminopyrimidine nucleoside triphosphate => 2,5-Diamino-6-(5'-triphosphoryl-3',4'-trihydroxy-2'-oxopentyl)-amino-4-oxopyrimidine. Reaction R05048 (folE2), as in step 3 of reaction sequence 1.
4. 2,5-Diamino-6-(5'-triphosphoryl-3',4'-trihydroxy-2'-oxopentyl)-amino-4-oxopyrimidine => 7,8-Dihydroneopterin 3'-triphosphate. Reaction R04639 (folE2), as in step 4 of reaction sequence 1.
5. 7,8-Dihydroneopterin 3'-triphosphate => 6-Carboxy-5,6,7,8-tetrahydropterin. 7,8-Dihydroneopterin 3'-triphosphate + H2O <=> 6-Carboxy-5,6,7,8-tetrahydropterin + Acetaldehyde + Triphosphate (R09959, EC 4.1.2.50). Catalysed by 6-pyruvoyltetrahydropterin/6-carboxytetrahydropterin synthase: queD (LVJ88_02450).
6. 6-Carboxy-5,6,7,8-tetrahydropterin => 7-Carboxy-7-carbaguanine. 6-Carboxy-5,6,7,8-tetrahydropterin <=> 7-Carboxy-7-carbaguanine + Ammonia (R10002, EC 4.3.99.3). Catalysed by 7-carboxy-7-deazaguanine synthase: LVJ88_02445.
7. 7-Carboxy-7-carbaguanine => 7-Cyano-7-carbaguanine. 2 ATP + Ammonia + 7-Carboxy-7-carbaguanine <=> 2 AMP + 2 Diphosphate + 7-Cyano-7-carbaguanine (R09978, EC 6.3.4.20). Catalysed by 7-cyano-7-deazaguanine synthase: queC (LVJ88_02455).
8. 7-Cyano-7-carbaguanine => 7-Aminomethyl-7-carbaguanine. 7-Aminomethyl-7-carbaguanine + 2 NADP+ <=> 7-Cyano-7-carbaguanine + 2 NADPH + 2 H+ (R07605, EC 1.7.1.13). Catalysed by 7-cyano-7-deazaguanine reductase: queF (LVJ88_10215).

[Reaction sequence 3]
1. GTP => (8S)-3',8-Cyclo-7,8-dihydroguanosine 5'-triphosphate. GTP + S-Adenosyl-L-methionine + Reduced acceptor <=> (8S)-3',8-Cyclo-7,8-dihydroguanosine 5'-triphosphate + 5'-Deoxyadenosine + L-Methionine + Acceptor (R09394, EC 4.1.99.22). Catalysed by GTP 3',8-cyclase: moaA (LVJ88_05960).
2. (8S)-3',8-Cyclo-7,8-dihydroguanosine 5'-triphosphate => Precursor Z. (8S)-3',8-Cyclo-7,8-dihydroguanosine 5'-triphosphate + H2O <=> Precursor Z + Diphosphate (R11372, EC 4.6.1.17). Catalysed by cyclic pyranopterin monophosphate synthase: moaC (LVJ88_02685).
3. Precursor Z => Molybdopterin. Precursor Z + 2 Thiocarboxy-[sulfur-carrier protein] <=> Molybdopterin + 2 Sulfur-carrier protein (R09395, EC 2.8.1.12). Catalysed by molybdopterin synthase catalytic subunit: LVJ88_04570.
4. Molybdopterin => Adenylated molybdopterin. ATP + Molybdopterin <=> Diphosphate + Adenylated molybdopterin (R09726, EC 2.7.7.75). Catalysed by molybdopterin adenylyltransferase: mog (LVJ88_12400).
5. Adenylated molybdopterin => Molybdoenzyme molybdenum cofactor. Adenylated molybdopterin + Molybdate <=> Molybdoenzyme molybdenum cofactor + AMP + H2O (R09735, EC 2.10.1.1). Catalysed by molybdopterin molybdotransferase: LVJ88_05955.

[Further reactions]
GTP => 2,5-Diamino-6-(5-phospho-D-ribosylamino)pyrimidin-4(3H)-one. GTP + 4 H2O <=> Formate + 2,5-Diamino-6-(5-phospho-D-ribosylamino)pyrimidin-4(3H)-one + 2 Orthophosphate (R00425, EC 3.5.4.25). Catalysed by GTP cyclohydrolase II: ribA (LVJ88_08690); 3,4-dihydroxy 2-butanone 4-phosphate synthase / GTP cyclohydrolase II: ribB (LVJ88_06105).
7,8-Dihydroneopterin 3'-triphosphate => 6-Pyruvoyltetrahydropterin. 7,8-Dihydroneopterin 3'-triphosphate <=> 6-Pyruvoyltetrahydropterin + Triphosphate (R04286, EC 4.2.3.12). Catalysed by 6-pyruvoyltetrahydropterin/6-carboxytetrahydropterin synthase: queD.
7,8-Dihydroneopterin => 7,8-Dihydroxanthopterin. 7,8-Dihydroneopterin + Oxygen <=> 7,8-Dihydroxanthopterin + Formate + Glycolaldehyde (R11037, EC 1.13.11.81). Catalysed by 7,8-dihydroneopterin aldolase/epimerase/oxygenase: folB.
7,8-Dihydroneopterin <=> 7,8-Dihydromonapterin (R11073, EC 5.1.99.8). Catalysed by 7,8-dihydroneopterin aldolase/epimerase/oxygenase: folB.
Dihydrofolate <=> Folate. Dihydrofolate + NAD+ <=> Folate + NADH + H+ (R02235, EC 1.5.1.3). Catalysed by dihydrofolate reductase: LVJ88_12460.
Folate => Tetrahydrofolate. Tetrahydrofolate + 2 NAD+ <=> Folate + 2 NADH + 2 H+ (R00937, EC 1.5.1.3). Catalysed by dihydrofolate reductase: LVJ88_12460.
Tetrahydrofolate <=> THF-L-glutamate. ATP + Tetrahydrofolate + L-Glutamate <=> ADP + Orthophosphate + THF-L-glutamate (R00942, EC 6.3.2.17). Catalysed by dihydrofolate synthase / folylpolyglutamate synthase: folC.
Folate => Tetrahydrofolate. Tetrahydrofolate + 2 NADP+ <=> Folate + 2 NADPH + 2 H+ (R00940, EC 1.5.1.3). Catalysed by dihydrofolate reductase: LVJ88_12460.
Dihydrofolate <=> Folate. Dihydrofolate + NADP+ <=> Folate + NADPH + H+ (R02236, EC 1.5.1.3). Catalysed by dihydrofolate reductase: LVJ88_12460.
7,8-Dihydrobiopterin => Tetrahydrobiopterin. Tetrahydrobiopterin + NADP+ <=> 7,8-Dihydrobiopterin + NADPH + H+ (R11765, EC 1.5.1.3). Catalysed by dihydrofolate reductase: LVJ88_12460.
Molybdoenzyme molybdenum cofactor => Guanylyl molybdenum cofactor. Molybdoenzyme molybdenum cofactor + GTP <=> Guanylyl molybdenum cofactor + Diphosphate (R11581, EC 2.7.7.77). Catalysed by molybdenum cofactor guanylyltransferase: mobA (LVJ88_04575).
Chorismate => 4-Amino-4-deoxychorismate. Chorismate + L-Glutamine <=> 4-Amino-4-deoxychorismate + L-Glutamate (R01716, EC 2.6.1.85). Catalysed by para-aminobenzoate synthetase / 4-amino-4-deoxychorismate lyase: LVJ88_01335.
4-Amino-4-deoxychorismate => 4-Aminobenzoate. 4-Amino-4-deoxychorismate <=> 4-Aminobenzoate + Pyruvate (R05553, EC 4.1.3.38). Catalysed by para-aminobenzoate synthetase / 4-amino-4-deoxychorismate lyase: LVJ88_01335.
THF-polyglutamate <=> THF-polyglutamate. ATP + THF-polyglutamate(n) + L-Glutamate <=> ADP + Orthophosphate + THF-polyglutamate(n+1) (R04241, EC 6.3.2.17). Catalysed by dihydrofolate synthase / folylpolyglutamate synthase: folC.

The pathway described above: Folate biosynthesis - Neisseria dumasiana
KEGG pathway ndu00790
Class: Metabolism > Metabolism of cofactors and vitamins

[Modules complete in this genome]
Tetrahydrofolate biosynthesis, GTP => THF (M00126)
Molybdenum cofactor biosynthesis, GTP => molybdenum cofactor (M00880)
PreQ1 biosynthesis, GTP => 7-Aminomethyl-7-deazaguanine (M00988)
